A KEGG organism pathway
Organism: Lagopus muta (rock ptarmigan) (Eukaryotes > Animals > Birds > Galliformes)
The steps and any description are KEGG's general ones. This genome's genes are matched to them by orthology.

[Reaction sequence 1]
1. UDP-glucose <=> UDP-glucuronate. UDP-glucose + H2O + 2 NAD+ <=> UDP-glucuronate + 2 NADH + 2 H+ (R00286, EC 1.1.1.22). Catalysed by UDPglucose 6-dehydrogenase: UGDH (125692219).
2. UDP-glucuronate <=> beta-D-Glucuronoside. UDP-glucuronate + ROH <=> UDP + beta-D-Glucuronoside (R01383, EC 2.4.1.17). Catalysed by glucuronosyltransferase: 125692339, 125697255, 125697259, 125697260, 125697263, 125697264, 125697265, 125697266, 125697267, 125697268, 125697269, 125697270, 125697271, 125697272, 125697274.
3. beta-D-Glucuronoside => D-Glucuronate. H2O + beta-D-Glucuronoside <=> D-Glucuronate + Alcohol (R01478, EC 3.2.1.31). Catalysed by beta-glucuronidase: GUSB (125702820); klotho: KL (125696852).
4. D-Glucuronate <=> L-Gulonate. L-Gulonate + NADP+ <=> D-Glucuronate + NADPH + H+ (R01481, EC 1.1.1.2). Catalysed by alcohol dehydrogenase (NADP+): AKR1A1 (125693288).
5. L-Gulonate <=> 3-Dehydro-L-gulonate. L-Gulonate + NAD+ <=> 3-Dehydro-L-gulonate + NADH + H+ (R02640, EC 1.1.1.45). Catalysed by L-gulonate 3-dehydrogenase: CRYL1 (125687983).
6. 3-Dehydro-L-gulonate <=> L-Xylulose. 3-Dehydro-L-gulonate <=> L-Xylulose + CO2 (R01905, EC 4.1.1.34). Catalysed by dehydro-L-gulonate decarboxylase: BKGD (125695274).
7. L-Xylulose <=> Xylitol. Xylitol + NADP+ <=> L-Xylulose + NADPH + H+ (R01904, EC 1.1.1.10). Catalysed by L-xylulose reductase: DCXR (125702012).
8. Xylitol <=> D-Xylulose. Xylitol + NAD+ <=> D-Xylulose + NADH + H+ (R01896, EC 1.1.1.14). Catalysed by L-iditol 2-dehydrogenase: SORD (125698139).
9. D-Xylulose <=> D-Xylulose 5-phosphate. ATP + D-Xylulose <=> ADP + D-Xylulose 5-phosphate (R01639, EC 2.7.1.17). Catalysed by xylulokinase: XYLB (125696182).

[Further reactions]
- D-Glucose 1-phosphate => UDP-glucose. UTP + D-Glucose 1-phosphate <=> Diphosphate + UDP-glucose (R00289, EC 2.7.7.9). Catalysed by UTP--glucose-1-phosphate uridylyltransferase: UGP2 (125688795).
- Xylitol <=> D-Xylose. Xylitol + NADP+ <=> D-Xylose + NADPH + H+ (R01431, EC 1.1.1.21). Catalysed by aldehyde reductase: 125703061, 125703116, 125703121.
- D-Xylose => D-Xylonolactone. D-Xylose + NADP+ <=> D-Xylonolactone + NADPH + H+ (R01430, EC 1.1.1.179). Catalysed by dihydrodiol dehydrogenase / D-xylose 1-dehydrogenase (NADP): DHDH (125685357).
- D-Ribulose 5-phosphate <=> D-Xylulose 5-phosphate (R01529, EC 5.1.3.1). Catalysed by ribulose-phosphate 3-epimerase: RPE (125697113).
- D-Ribulose <=> D-Ribulose 5-phosphate. ATP + D-Ribulose <=> ADP + D-Ribulose 5-phosphate (R01526, EC 2.7.1.47). Catalysed by D-ribulokinase: FGGY (125693895).
- L-Arabitol <=> L-Arabinose. L-Arabitol + NAD+ <=> L-Arabinose + NADH + H+ (R01758, EC 1.1.1.21). Catalysed by aldehyde reductase: 125703061, 125703116, 125703121.
- L-Arabitol <=> L-Arabinose. L-Arabitol + NADP+ <=> L-Arabinose + NADPH + H+ (R01759, EC 1.1.1.21). Catalysed by aldehyde reductase: 125703061, 125703116, 125703121.
- D-Ribitol 5-phosphate <=> CDP-ribitol. CTP + D-Ribitol 5-phosphate <=> Diphosphate + CDP-ribitol (R02921, EC 2.7.7.40). Catalysed by D-ribitol-5-phosphate cytidylyltransferase: CRPPA (125695969).

This pathway is Pentose and glucuronate interconversions - Lagopus muta (rock ptarmigan).
KEGG pathway lmut00040
Class: Metabolism > Carbohydrate metabolism

[Modules complete in this genome]
- Ascorbate biosynthesis, animals, glucose-1P => ascorbate (M00129)
- Glucuronate pathway (uronate pathway) (M00014)
